Pathway: Malaria - Hylobates moloch (silvery gibbon)
KEGG pathway hmh05144
Organism: Hylobates moloch (silvery gibbon) (Eukaryotes > Animals > Mammals > Primates)
Derived from the reference map by orthology, which does not show that the pathway is active here.
Class: Human Diseases > Infectious disease: parasitic

Plasmodium protozoa are parasites that account for malaria infection. Sporozoite forms of the parasite are injected by mosquito bites under the skin and are carried to the liver where they develop into the merozoite form. Sporozoite invasion of hepatocytes is mediated by parasite surface protein like CSP. Subsequent infection into red blood cells (RBCs) by merozoites causes malaria disease via aberrant cytokine production and sequestration of parasite-infected red blood cells (pRBCs) to host endothelium. Microvasculature sequestration in the brain brings about cerebral malaria that can results in death or persisting neurological impairment. PfEMP1 has been suggested as the key adhesive molecule of pRBCs.

Interactions and regulation (reference wiring, genes placed by orthology)
116473405 [TLR9] activates MYD88.
TLR2/TLR4 activates MYD88.
ITGAL/ITGB2 binds ICAM1.
CD40LG binds CD40.

Genes
TNF (116460115): tumor necrosis factor isoform X2 [K03156]
CD40 (116461078): tumor necrosis factor receptor superfamily member 5 isoform X1 [K03160]
CD40LG (116812081): CD40 ligand [K03161]
IL1B (116483283): interleukin-1 beta [K04519]
LRP1 (116480052): prolow-density lipoprotein receptor-related protein 1 [K04550]
THBS3 (116469325): thrombospondin-3 isoform X1 [K04659]
THBS4 (116471062): thrombospondin-4 [K04659]
116477024: thrombospondin-2-like [K04659]
COMP (116478719): cartilage oligomeric matrix protein [K04659]
IFNG (116479646): interferon gamma [K04687]
MYD88 (116473667): myeloid differentiation primary response protein MyD88 isoform X1 [K04729]
MET (116814273): hepatocyte growth factor receptor [K05099; EC 2.7.10.1]
IL6 (116813186): interleukin-6 isoform X1 [K05405]
116463392: interleukin-12 subunit alpha [K05406]
116463424: interleukin-12 subunit alpha [K05406]
CSF3 (116474768): granulocyte colony-stimulating factor [K05423]
IL10 (116457671): interleukin-10 [K05443]
IL18 (116476942): interleukin-18 [K05482]
ITGAL (116470180): integrin alpha-L [K05718]
SDC1 (116480360): syndecan-1 [K06257]
CD36 (116814164): platelet glycoprotein 4 [K06259]
ITGB2 (116482555): integrin beta-2 isoform X1 [K06464]
PECAM1 (116458511): platelet endothelial cell adhesion molecule isoform X1 [K06471]
ICAM1 (116478438): intercellular adhesion molecule 1 [K06490]
SELE (116473257): E-selectin [K06494]
SELP (116473260): P-selectin [K06496]
CD81 (116469147): CD81 antigen [K06508]
VCAM1 (116469708): vascular cell adhesion protein 1 [K06527]
KLRB1 (116472224): killer cell lectin-like receptor subfamily B [K06543]
ACKR1 (116469238): atypical chemokine receptor 1 [K06574]
GYPA (116480110): glycophorin A [K06575]
GYPC (116462927): glycophorin C [K06576]
KLRK1 (116472670): killer cell lectin-like receptor subfamily K member 1 [K06728]
CXCL8 (116467002): interleukin-8 [K10030]
TLR2 (116465400): toll-like receptor 2 [K10159]
TLR4 (116475593): toll-like receptor 4 isoform X1 [K10160]
116473405: toll-like receptor 9 [K10161]
TGFB1 (116480647): transforming growth factor beta-1 proprotein [K13375]
TGFB2 (116457529): transforming growth factor beta-2 proprotein isoform X1 [K13376]
TGFB3 (116456166): transforming growth factor beta-3 proprotein [K13377]
116465397: hemoglobin subunit alpha [K13822]
116465457: hemoglobin subunit alpha [K13822]
HBB (116476608): hemoglobin subunit beta [K13823]
116474482: C-C motif chemokine 2 isoform X1 [K14624]
SDC2 (116813446): syndecan-2 isoform X1 [K16336]
THBS1 (116481505): thrombospondin-1 [K16857]
116472673: killer cell lectin-like receptor subfamily A [K23459]
